Glycerophospholipid metabolism in Mucilaginibacter terrigena

Class: Membrane lipid metabolism. Proteins placed by automatic annotation (unreviewed entries).

Member: glycerol-3-phosphate dehydrogenase [NAD(P)(+)] (EC 1.1.1.94); glycerol-3-phosphate dehydrogenase (NAD(+)) (EC 1.1.1.8). Genes: gpsA (EWM62_16295, A0A4Q5LJQ2)
  sn-glycerol 3-phosphate + NAD(+) = dihydroxyacetone phosphate + NADH + H(+) [RHEA:11092]
  sn-glycerol 3-phosphate + NADP(+) = dihydroxyacetone phosphate + NADPH + H(+) [RHEA:11096]
